Coenzyme A biosynthesis in Methanobrevibacter oralis

Class: Cofactor biosynthesis. Proteins placed by automatic annotation (unreviewed entries).

Sub-pathway: CoA from (R)-pantothenate
Step 4 of 5: pantetheine-phosphate adenylyltransferase (EC 2.7.7.3). Genes: coaD (MBORA_16790, A0A165ZKP1)
  (R)-4'-phosphopantetheine + ATP + H(+) = 3'-dephospho-CoA + diphosphate [RHEA:19801]

Not placed at a step:
Member: aspartate 1-decarboxylase (EC 4.1.1.11); tyrosine decarboxylase (EC 4.1.1.25). Genes: hdc (MBORA_19270, A0A165Z3S9)
  L-aspartate + H(+) = beta-alanine + CO2 [RHEA:19497]
  L-tyrosine + H(+) = tyramine + CO2 [RHEA:14345]
Member: 4-phosphopantoate--beta-alanine ligase (EC 6.3.2.36). Genes: MBORA_20160 (A0A165YWL4)
  (R)-4-phosphopantoate + beta-alanine + ATP = (R)-4'-phosphopantothenate + AMP + diphosphate + H(+) [RHEA:27930]
Member: pantoate kinase (EC 2.7.1.169). Genes: MBORA_03130 (A0A166BTW2)
  (R)-pantoate + ATP = (R)-4-phosphopantoate + ADP + H(+) [RHEA:28246]
Member: GTP-dependent dephospho-CoA kinase (EC 2.7.1.237). Genes: MBORA_19710 (A0A165YV84)
  3'-dephospho-CoA + GTP = GDP + CoA + H(+) [RHEA:61156]
